D-alanine biosynthesis in Kurthia sibirica

Class: Amino-acid biosynthesis. Proteins placed by automatic annotation (unreviewed entries).

Sub-pathway: D-alanine from L-alanine
Step 1 of 1: alanine racemase (EC 5.1.1.1). Genes: alr (DEX24_10780, A0A2U3AK62)
  L-alanine = D-alanine [RHEA:20249]
